L-proline degradation into L-glutamate in Pseudogulbenkiania subflava DSM 22618

Class: Amino-acid degradation. Proteins placed by automatic annotation (unreviewed entries).

Sub-pathway: L-glutamate from L-proline
Step 2 of 2: L-glutamate gamma-semialdehyde dehydrogenase (EC 1.2.1.88); proline dehydrogenase (EC 1.5.5.2). Genes: SAMN02745746_01211 (A0A1Y6BFV5)
  L-glutamate 5-semialdehyde + NAD(+) + H2O = L-glutamate + NADH + 2 H(+) [RHEA:30235]
  L-proline + a quinone = (S)-1-pyrroline-5-carboxylate + a quinol + H(+) [RHEA:23784]
